# Nitrogen metabolism - Roseovarius sp. AK1035
KEGG pathway rok00910
Organism: Roseovarius sp. AK1035 (Prokaryotes > Bacteria > Alphaproteobacteria > Roseovarius)
Projected from a reference pathway through KEGG orthologs, so not all of it need apply to this organism.
Class: Metabolism > Energy metabolism

The biological process of the nitrogen cycle is a complex interplay among different microorganisms catalyzing different reactions, where nitrogen is found in various oxidation states ranging from +5 in nitrate to -3 in ammonia. The core nitrogen cycle involves four reduction pathways and two oxidation pathways. Nitrogen fixation is the process of reducing atmospheric molecular nitrogen to ammonia, a biologically useful reduced form incorporated into amino acids and other vital compounds. The ability of fixing atmospheric nitrogen by the nitrogenase enzyme complex is present in restricted prokaryotes (diazotrophs). The other reduction pathways are assimilatory nitrate reduction and dissimilatory nitrate reduction both for conversion to ammonia, and denitrification. Denitrification is a respiration in which nitrate or nitrite is reduced as a terminal electron acceptor under low oxygen or anoxic conditions, producing gaseous nitrogen compounds (N2, NO and N2O) to the atmosphere. The two oxidation pathways are nitrification and anaerobic ammonium oxidation (anammox). Nitrification is the oxidation of ammonia (NH3) with oxygen into nitrite followed by the oxidation of nitrite into nitrate. The first step is performed by ammonia-oxidizing microorganisms (e.g., Nitrosomonas and Nitrosococcus) and the second step by nitrite-oxidizing microorganisms (e.g., Nitrobacter). Anammox is a biochemical process of oxidizing ammonium (NH4+) into dinitrogen gas (N2) using nitrite as an electron acceptor. It occurs in the anammoxosome, a membrane bound compartment inside the cytoplasm, of anammox bacteria (e.g., Planctomycetes).

## Assimilatory nitrate reduction, nitrate => ammonia (module M00531, complete in this genome)
Step 1: Nitrate <=> Nitrite. Nitrite + Acceptor + H2O <=> Nitrate + Reduced acceptor (R00798, EC 1.7.99.-). Catalysed by assimilatory nitrate reductase catalytic subunit: RAK1035_0618.
Step 2: Nitrite => Ammonia. Ammonia + 3 NAD+ + 2 H2O <=> Nitrite + 3 NADH + 3 H+ (R00787, EC 1.7.1.4). Catalysed by nitrite reductase [NAD(P)H] small subunit: RAK1035_0619; nitrite reductase [NAD(P)H] large subunit: RAK1035_0620. Alternatively: Ammonia + 3 NADP+ + 2 H2O <=> Nitrite + 3 NADPH + 3 H+ (R00789, EC 1.7.1.4). Catalysed by nitrite reductase [NAD(P)H] small subunit: RAK1035_0619; nitrite reductase [NAD(P)H] large subunit: RAK1035_0620.

## Further reactions
* Nitrous oxide => Nitrogen. Nitrogen + 2 Ferricytochrome c + H2O <=> Nitrous oxide + 2 Ferrocytochrome c + 2 H+ (R02804, EC 1.7.2.4). Catalysed by nitrous-oxide reductase: RAK1035_2284.
* Carbamoyl phosphate => Carbamate. ATP + Carbamate <=> ADP + Carbamoyl phosphate (R01395, EC 2.7.2.2). Catalysed by carbamate kinase: RAK1035_4114.
* Ammonia => L-Glutamine. ATP + L-Glutamate + Ammonia <=> ADP + Orthophosphate + L-Glutamine (R00253, EC 6.3.1.2). Catalysed by glutamine synthetase: RAK1035_0947, RAK1035_1865, RAK1035_2880, RAK1035_3437, RAK1035_3439, RAK1035_3454.
* L-Glutamate <=> Ammonia. L-Glutamate + NAD+ + H2O <=> 2-Oxoglutarate + Ammonia + NADH + H+ (R00243, EC 1.4.1.3). Catalysed by glutamate dehydrogenase (NAD(P)+): RAK1035_3816.
* L-Glutamate <=> Ammonia. L-Glutamate + NADP+ + H2O <=> 2-Oxoglutarate + Ammonia + NADPH + H+ (R00248, EC 1.4.1.13, 1.4.1.3). Catalysed by glutamate dehydrogenase (NAD(P)+): RAK1035_3816; glutamate synthase (NADPH) large chain: RAK1035_1017; glutamate synthase (NADPH) small chain: RAK1035_1016.
* L-Glutamine => L-Glutamate. 2 L-Glutamate + NADP+ <=> L-Glutamine + 2-Oxoglutarate + NADPH + H+ (R00114, EC 1.4.1.13). Catalysed by glutamate synthase (NADPH) large chain: RAK1035_1017; glutamate synthase (NADPH) small chain: RAK1035_1016.
* CO2 => HCO3-. HCO3- + H+ <=> CO2 + H2O (R10092, EC 4.2.1.1). Catalysed by carbonic anhydrase: RAK1035_0790; carbonic anhydrase: RAK1035_2987.
* HCO3- + Cyanate => Carbamate. Cyanate + H+ + HCO3- <=> CO2 + Carbamate (R03546, EC 4.2.1.104). Catalysed by cyanate lyase: RAK1035_1622.
* 2-Nitropropane => Nitrite. Ethylnitronate + Oxygen + Reduced FMN <=> Acetaldehyde + Nitrite + FMN + H2O (R00025, EC 1.13.12.16). Catalysed by nitronate monooxygenase: RAK1035_0658.

## Other genes on the map
* RAK1035_0623: Nitrate ABC transporter, nitrate-binding protein [K15576]
* RAK1035_1619: Cyanate ABC transporter, substrate binding protein [K15576]
* RAK1035_0622: Cyanate ABC transporter, permease protein [K15577]
* RAK1035_1620: Cyanate ABC transporter, permease protein [K15577]
* RAK1035_0621: Nitrate ABC transporter, ATP-binding protein [K15578; EC 7.3.2.4]
* RAK1035_1621: Cyanate ABC transporter, ATP-binding protein [K15578; EC 7.3.2.4]

## Modules complete in this genome
* Assimilatory nitrate reduction, nitrate => ammonia (M00531)
